# Folate transport and metabolism - Flavobacterium nackdongense
KEGG pathway fnk04981
Organism: Flavobacterium nackdongense (Prokaryotes > Bacteria > Bacteroidota > Flavobacterium)
Genes are placed on KEGG's reference pathway by orthology. The organism may not use every step.
Class: Organismal Systems > Digestive system

[Genes]
* E1750_11750: 5-formyltetrahydrofolate cyclo-ligase [K01934; EC 6.3.3.2]
* E1750_08695: dihydrofolate reductase [K00287; EC 1.5.1.3]
* E1750_04215: serine hydroxymethyltransferase [K00600; EC 2.1.2.1]
* E1750_08670: thymidylate synthase [K00560; EC 2.1.1.45]
* E1750_13065: 5-methyltetrahydrofolate--homocysteine methyltransferase [K00548; EC 2.1.1.13]
* metH (E1750_13080): methionine synthase [K00548; EC 2.1.1.13]
